One subsystem of ecModel (Yeast-Species-GEMs, ec_Dekkera_bruxellensis_GEM), a genome-scale metabolic model of Brettanomyces bruxellensis: 726 reactions and 32 genes (part 4 of 7).

- monolysocardiolipin (2-16:1, 3-18:0, 4-16:1) + phosphatidylcholine (1-18:0, 2-16:1) → cardiolipin (1-16:1, 2-16:1, 3-18:0, 4-16:1) + 1-acylglycerophosphocholine (18:0) in the mitochondrial membrane. MLCL (2-16:1, 3-18:0, 4-16:1):PC (1-18:0, 2-16:1) acyltransferase, mitochondrial membrane (EC 2.3.1.23), encoded by Dekkera_bruxellensis@Seq_4678.
- cardiolipin (1-16:1, 2-16:1, 3-18:0, 4-16:1) + 1-acylglycerophosphocholine (18:0) → monolysocardiolipin (2-16:1, 3-18:0, 4-16:1) + phosphatidylcholine (1-18:0, 2-16:1) in the mitochondrial membrane. MLCL (2-16:1, 3-18:0, 4-16:1):PC (1-18:0, 2-16:1) acyltransferase, mitochondrial membrane (reversible) (EC 2.3.1.23), encoded by Dekkera_bruxellensis@Seq_4678.
- monolysocardiolipin (2-16:1, 3-18:0, 4-16:1) + phosphatidylcholine (1-18:1, 2-16:1) → cardiolipin (1-16:1, 2-16:1, 3-18:0, 4-16:1) + 1-acylglycerophosphocholine (18:1) in the mitochondrial membrane. MLCL (2-16:1, 3-18:0, 4-16:1):PC (1-18:1, 2-16:1) acyltransferase, mitochondrial membrane (EC 2.3.1.23), encoded by Dekkera_bruxellensis@Seq_4678.
- cardiolipin (1-16:1, 2-16:1, 3-18:0, 4-16:1) + 1-acylglycerophosphocholine (18:1) → monolysocardiolipin (2-16:1, 3-18:0, 4-16:1) + phosphatidylcholine (1-18:1, 2-16:1) in the mitochondrial membrane. MLCL (2-16:1, 3-18:0, 4-16:1):PC (1-18:1, 2-16:1) acyltransferase, mitochondrial membrane (reversible) (EC 2.3.1.23), encoded by Dekkera_bruxellensis@Seq_4678.
- monolysocardiolipin (2-16:1, 3-18:0, 4-16:1) + phosphatidylcholine (1-16:0, 2-18:1) → cardiolipin (1-18:1, 2-16:1, 3-18:0, 4-16:1) + 1-acylglycerophosphocholine (16:0) in the mitochondrial membrane. MLCL (2-16:1, 3-18:0, 4-16:1):PC (1-16:0, 2-18:1) acyltransferase, mitochondrial membrane (EC 2.3.1.23), encoded by Dekkera_bruxellensis@Seq_4678.
- cardiolipin (1-18:1, 2-16:1, 3-18:0, 4-16:1) + 1-acylglycerophosphocholine (16:1) → monolysocardiolipin (2-16:1, 3-18:0, 4-16:1) + phosphatidylcholine (1-16:1, 2-18:1) in the mitochondrial membrane. MLCL (2-16:1, 3-18:0, 4-16:1):PC (1-16:1, 2-18:1) acyltransferase, mitochondrial membrane (reversible) (EC 2.3.1.23), encoded by Dekkera_bruxellensis@Seq_4678.
- monolysocardiolipin (2-16:1, 3-18:0, 4-16:1) + phosphatidylcholine (1-16:1, 2-18:1) → cardiolipin (1-18:1, 2-16:1, 3-18:0, 4-16:1) + 1-acylglycerophosphocholine (16:1) in the mitochondrial membrane. MLCL (2-16:1, 3-18:0, 4-16:1):PC (1-16:1, 2-18:1) acyltransferase, mitochondrial membrane (EC 2.3.1.23), encoded by Dekkera_bruxellensis@Seq_4678.
- cardiolipin (1-18:1, 2-16:1, 3-18:0, 4-16:1) + 1-acylglycerophosphocholine (18:0) → monolysocardiolipin (2-16:1, 3-18:0, 4-16:1) + phosphatidylcholine (1-18:0, 2-18:1) in the mitochondrial membrane. MLCL (2-16:1, 3-18:0, 4-16:1):PC (1-18:0, 2-18:1) acyltransferase, mitochondrial membrane (reversible) (EC 2.3.1.23), encoded by Dekkera_bruxellensis@Seq_4678.
- monolysocardiolipin (2-16:1, 3-18:0, 4-16:1) + phosphatidylcholine (1-18:0, 2-18:1) → cardiolipin (1-18:1, 2-16:1, 3-18:0, 4-16:1) + 1-acylglycerophosphocholine (18:0) in the mitochondrial membrane. MLCL (2-16:1, 3-18:0, 4-16:1):PC (1-18:0, 2-18:1) acyltransferase, mitochondrial membrane (EC 2.3.1.23), encoded by Dekkera_bruxellensis@Seq_4678.
- cardiolipin (1-18:1, 2-16:1, 3-18:0, 4-16:1) + 1-acylglycerophosphocholine (18:1) → monolysocardiolipin (2-16:1, 3-18:0, 4-16:1) + phosphatidylcholine (1-18:1, 2-18:1) in the mitochondrial membrane. MLCL (2-16:1, 3-18:0, 4-16:1):PC (1-18:1, 2-18:1) acyltransferase, mitochondrial membrane (reversible) (EC 2.3.1.23), encoded by Dekkera_bruxellensis@Seq_4678.
- monolysocardiolipin (2-16:1, 3-16:0, 4-18:1) + phosphatidylcholine (1-18:1, 2-18:1) → cardiolipin (1-18:1, 2-16:1, 3-16:0, 4-18:1) + 1-acylglycerophosphocholine (18:1) in the mitochondrial membrane. MLCL (2-16:1, 3-16:0, 4-18:1):PC (1-18:1, 2-18:1) acyltransferase, mitochondrial membrane (EC 2.3.1.23), encoded by Dekkera_bruxellensis@Seq_4678.
- H2O + cardiolipin (1-18:1, 2-16:1, 3-16:0, 4-18:1) → H+ + palmitate + monolysocardiolipin (1-18:1, 2-16:1, 4-18:1) in the mitochondrial membrane. CL (1-18:1, 2-16:1, 3-16:0, 4-18:1) phospholipase (3-position), mitochondrial membrane (EC 3.5.1.-), encoded by A0A3F2Y3L7_DEKBR.
- monolysocardiolipin (1-18:1, 2-16:1, 4-18:1) + phosphatidylcholine (1-16:0, 2-16:1) → cardiolipin (1-18:1, 2-16:1, 3-16:1, 4-18:1) + 1-acylglycerophosphocholine (16:0) in the mitochondrial membrane. MLCL (1-18:1, 2-16:1, 4-18:1):PC (1-16:0, 2-16:1) acyltransferase, mitochondrial membrane (EC 2.3.1.23), encoded by Dekkera_bruxellensis@Seq_4678.
- cardiolipin (1-18:1, 2-16:1, 3-16:1, 4-18:1) + 1-acylglycerophosphocholine (16:0) → monolysocardiolipin (2-16:1, 3-16:1, 4-18:1) + phosphatidylcholine (1-16:0, 2-18:1) in the mitochondrial membrane. MLCL (2-16:1, 3-16:1, 4-18:1):PC (1-16:0, 2-18:1) acyltransferase, mitochondrial membrane (reversible) (EC 2.3.1.23), encoded by Dekkera_bruxellensis@Seq_4678.
- monolysocardiolipin (2-16:1, 3-16:1, 4-18:1) + phosphatidylcholine (1-16:0, 2-16:1) → cardiolipin (1-16:1, 2-16:1, 3-16:1, 4-18:1) + 1-acylglycerophosphocholine (16:0) in the mitochondrial membrane. MLCL (2-16:1, 3-16:1, 4-18:1):PC (1-16:0, 2-16:1) acyltransferase, mitochondrial membrane (EC 2.3.1.23), encoded by Dekkera_bruxellensis@Seq_4678.
- cardiolipin (1-16:1, 2-16:1, 3-16:1, 4-18:1) + 1-acylglycerophosphocholine (16:0) → monolysocardiolipin (2-16:1, 3-16:1, 4-18:1) + phosphatidylcholine (1-16:0, 2-16:1) in the mitochondrial membrane. MLCL (2-16:1, 3-16:1, 4-18:1):PC (1-16:0, 2-16:1) acyltransferase, mitochondrial membrane (reversible) (EC 2.3.1.23), encoded by Dekkera_bruxellensis@Seq_4678.
- monolysocardiolipin (2-16:1, 3-16:1, 4-18:1) + phosphatidylcholine (1-16:1, 2-16:1) → cardiolipin (1-16:1, 2-16:1, 3-16:1, 4-18:1) + 1-acylglycerophosphocholine (16:1) in the mitochondrial membrane. MLCL (2-16:1, 3-16:1, 4-18:1):PC (1-16:1, 2-16:1) acyltransferase, mitochondrial membrane (EC 2.3.1.23), encoded by Dekkera_bruxellensis@Seq_4678.
- cardiolipin (1-16:1, 2-16:1, 3-16:1, 4-18:1) + 1-acylglycerophosphocholine (16:1) → monolysocardiolipin (2-16:1, 3-16:1, 4-18:1) + phosphatidylcholine (1-16:1, 2-16:1) in the mitochondrial membrane. MLCL (2-16:1, 3-16:1, 4-18:1):PC (1-16:1, 2-16:1) acyltransferase, mitochondrial membrane (reversible) (EC 2.3.1.23), encoded by Dekkera_bruxellensis@Seq_4678.
- monolysocardiolipin (2-16:1, 3-16:1, 4-18:1) + phosphatidylcholine (1-18:0, 2-16:1) → cardiolipin (1-16:1, 2-16:1, 3-16:1, 4-18:1) + 1-acylglycerophosphocholine (18:0) in the mitochondrial membrane. MLCL (2-16:1, 3-16:1, 4-18:1):PC (1-18:0, 2-16:1) acyltransferase, mitochondrial membrane (EC 2.3.1.23), encoded by Dekkera_bruxellensis@Seq_4678.
- cardiolipin (1-16:1, 2-16:1, 3-16:1, 4-18:1) + 1-acylglycerophosphocholine (18:0) → monolysocardiolipin (2-16:1, 3-16:1, 4-18:1) + phosphatidylcholine (1-18:0, 2-16:1) in the mitochondrial membrane. MLCL (2-16:1, 3-16:1, 4-18:1):PC (1-18:0, 2-16:1) acyltransferase, mitochondrial membrane (reversible) (EC 2.3.1.23), encoded by Dekkera_bruxellensis@Seq_4678.
- monolysocardiolipin (2-16:1, 3-16:1, 4-18:1) + phosphatidylcholine (1-18:1, 2-16:1) → cardiolipin (1-16:1, 2-16:1, 3-16:1, 4-18:1) + 1-acylglycerophosphocholine (18:1) in the mitochondrial membrane. MLCL (2-16:1, 3-16:1, 4-18:1):PC (1-18:1, 2-16:1) acyltransferase, mitochondrial membrane (EC 2.3.1.23), encoded by Dekkera_bruxellensis@Seq_4678.
- cardiolipin (1-16:1, 2-16:1, 3-16:1, 4-18:1) + 1-acylglycerophosphocholine (18:1) → monolysocardiolipin (2-16:1, 3-16:1, 4-18:1) + phosphatidylcholine (1-18:1, 2-16:1) in the mitochondrial membrane. MLCL (2-16:1, 3-16:1, 4-18:1):PC (1-18:1, 2-16:1) acyltransferase, mitochondrial membrane (reversible) (EC 2.3.1.23), encoded by Dekkera_bruxellensis@Seq_4678.
- monolysocardiolipin (2-16:1, 3-16:1, 4-18:1) + phosphatidylcholine (1-16:0, 2-18:1) → cardiolipin (1-18:1, 2-16:1, 3-16:1, 4-18:1) + 1-acylglycerophosphocholine (16:0) in the mitochondrial membrane. MLCL (2-16:1, 3-16:1, 4-18:1):PC (1-16:0, 2-18:1) acyltransferase, mitochondrial membrane (EC 2.3.1.23), encoded by Dekkera_bruxellensis@Seq_4678.
- cardiolipin (1-18:1, 2-16:1, 3-16:1, 4-18:1) + 1-acylglycerophosphocholine (16:1) → monolysocardiolipin (2-16:1, 3-16:1, 4-18:1) + phosphatidylcholine (1-16:1, 2-18:1) in the mitochondrial membrane. MLCL (2-16:1, 3-16:1, 4-18:1):PC (1-16:1, 2-18:1) acyltransferase, mitochondrial membrane (reversible) (EC 2.3.1.23), encoded by Dekkera_bruxellensis@Seq_4678.
- monolysocardiolipin (2-16:1, 3-16:1, 4-18:1) + phosphatidylcholine (1-16:1, 2-18:1) → cardiolipin (1-18:1, 2-16:1, 3-16:1, 4-18:1) + 1-acylglycerophosphocholine (16:1) in the mitochondrial membrane. MLCL (2-16:1, 3-16:1, 4-18:1):PC (1-16:1, 2-18:1) acyltransferase, mitochondrial membrane (EC 2.3.1.23), encoded by Dekkera_bruxellensis@Seq_4678.
- cardiolipin (1-18:1, 2-16:1, 3-16:1, 4-18:1) + 1-acylglycerophosphocholine (18:0) → monolysocardiolipin (2-16:1, 3-16:1, 4-18:1) + phosphatidylcholine (1-18:0, 2-18:1) in the mitochondrial membrane. MLCL (2-16:1, 3-16:1, 4-18:1):PC (1-18:0, 2-18:1) acyltransferase, mitochondrial membrane (reversible) (EC 2.3.1.23), encoded by Dekkera_bruxellensis@Seq_4678.
- monolysocardiolipin (2-16:1, 3-16:1, 4-18:1) + phosphatidylcholine (1-18:0, 2-18:1) → cardiolipin (1-18:1, 2-16:1, 3-16:1, 4-18:1) + 1-acylglycerophosphocholine (18:0) in the mitochondrial membrane. MLCL (2-16:1, 3-16:1, 4-18:1):PC (1-18:0, 2-18:1) acyltransferase, mitochondrial membrane (EC 2.3.1.23), encoded by Dekkera_bruxellensis@Seq_4678.
- cardiolipin (1-18:1, 2-16:1, 3-16:1, 4-18:1) + 1-acylglycerophosphocholine (18:1) → monolysocardiolipin (2-16:1, 3-16:1, 4-18:1) + phosphatidylcholine (1-18:1, 2-18:1) in the mitochondrial membrane. MLCL (2-16:1, 3-16:1, 4-18:1):PC (1-18:1, 2-18:1) acyltransferase, mitochondrial membrane (reversible) (EC 2.3.1.23), encoded by Dekkera_bruxellensis@Seq_4678.
- monolysocardiolipin (2-16:1, 3-16:1, 4-18:1) + phosphatidylcholine (1-18:1, 2-18:1) → cardiolipin (1-18:1, 2-16:1, 3-16:1, 4-18:1) + 1-acylglycerophosphocholine (18:1) in the mitochondrial membrane. MLCL (2-16:1, 3-16:1, 4-18:1):PC (1-18:1, 2-18:1) acyltransferase, mitochondrial membrane (EC 2.3.1.23), encoded by Dekkera_bruxellensis@Seq_4678.
- cardiolipin (1-18:1, 2-16:1, 3-16:1, 4-18:1) + 1-acylglycerophosphocholine (16:0) → monolysocardiolipin (1-18:1, 2-16:1, 4-18:1) + phosphatidylcholine (1-16:0, 2-16:1) in the mitochondrial membrane. MLCL (1-18:1, 2-16:1, 4-18:1):PC (1-16:0, 2-16:1) acyltransferase, mitochondrial membrane (reversible) (EC 2.3.1.23), encoded by Dekkera_bruxellensis@Seq_4678.
- monolysocardiolipin (1-18:1, 2-16:1, 4-18:1) + phosphatidylcholine (1-16:1, 2-16:1) → cardiolipin (1-18:1, 2-16:1, 3-16:1, 4-18:1) + 1-acylglycerophosphocholine (16:1) in the mitochondrial membrane. MLCL (1-18:1, 2-16:1, 4-18:1):PC (1-16:1, 2-16:1) acyltransferase, mitochondrial membrane (EC 2.3.1.23), encoded by Dekkera_bruxellensis@Seq_4678.
- cardiolipin (1-18:1, 2-16:1, 3-16:1, 4-18:1) + 1-acylglycerophosphocholine (16:1) → monolysocardiolipin (1-18:1, 2-16:1, 4-18:1) + phosphatidylcholine (1-16:1, 2-16:1) in the mitochondrial membrane. MLCL (1-18:1, 2-16:1, 4-18:1):PC (1-16:1, 2-16:1) acyltransferase, mitochondrial membrane (reversible) (EC 2.3.1.23), encoded by Dekkera_bruxellensis@Seq_4678.
- monolysocardiolipin (1-18:1, 2-16:1, 4-18:1) + phosphatidylcholine (1-18:0, 2-16:1) → cardiolipin (1-18:1, 2-16:1, 3-16:1, 4-18:1) + 1-acylglycerophosphocholine (18:0) in the mitochondrial membrane. MLCL (1-18:1, 2-16:1, 4-18:1):PC (1-18:0, 2-16:1) acyltransferase, mitochondrial membrane (EC 2.3.1.23), encoded by Dekkera_bruxellensis@Seq_4678.
- cardiolipin (1-18:1, 2-16:1, 3-16:1, 4-18:1) + 1-acylglycerophosphocholine (18:0) → monolysocardiolipin (1-18:1, 2-16:1, 4-18:1) + phosphatidylcholine (1-18:0, 2-16:1) in the mitochondrial membrane. MLCL (1-18:1, 2-16:1, 4-18:1):PC (1-18:0, 2-16:1) acyltransferase, mitochondrial membrane (reversible) (EC 2.3.1.23), encoded by Dekkera_bruxellensis@Seq_4678.
- monolysocardiolipin (1-18:1, 2-16:1, 4-18:1) + phosphatidylcholine (1-18:1, 2-16:1) → cardiolipin (1-18:1, 2-16:1, 3-16:1, 4-18:1) + 1-acylglycerophosphocholine (18:1) in the mitochondrial membrane. MLCL (1-18:1, 2-16:1, 4-18:1):PC (1-18:1, 2-16:1) acyltransferase, mitochondrial membrane (EC 2.3.1.23), encoded by Dekkera_bruxellensis@Seq_4678.
- cardiolipin (1-18:1, 2-16:1, 3-16:1, 4-18:1) + 1-acylglycerophosphocholine (18:1) → monolysocardiolipin (1-18:1, 2-16:1, 4-18:1) + phosphatidylcholine (1-18:1, 2-16:1) in the mitochondrial membrane. MLCL (1-18:1, 2-16:1, 4-18:1):PC (1-18:1, 2-16:1) acyltransferase, mitochondrial membrane (reversible) (EC 2.3.1.23), encoded by Dekkera_bruxellensis@Seq_4678.
- monolysocardiolipin (1-18:1, 2-16:1, 4-18:1) + phosphatidylcholine (1-16:0, 2-18:1) → 1-acylglycerophosphocholine (16:0) + cardiolipin (1-18:1, 2-16:1, 3-18:1, 4-18:1) in the mitochondrial membrane. MLCL (1-18:1, 2-16:1, 4-18:1):PC (1-16:0, 2-18:1) acyltransferase, mitochondrial membrane (EC 2.3.1.23), encoded by Dekkera_bruxellensis@Seq_4678.
- cardiolipin (1-16:1, 2-16:1, 3-16:0, 4-16:1) + 1-acylglycerophosphocholine (16:0) → monolysocardiolipin (2-16:1, 3-16:0, 4-16:1) + phosphatidylcholine (1-16:0, 2-16:1) in the mitochondrial membrane. MLCL (2-16:1, 3-16:0, 4-16:1):PC (1-16:0, 2-16:1) acyltransferase, mitochondrial membrane (reversible) (EC 2.3.1.23), encoded by Dekkera_bruxellensis@Seq_4678.
- monolysocardiolipin (2-16:1, 3-16:0, 4-16:1) + phosphatidylcholine (1-16:1, 2-16:1) → cardiolipin (1-16:1, 2-16:1, 3-16:0, 4-16:1) + 1-acylglycerophosphocholine (16:1) in the mitochondrial membrane. MLCL (2-16:1, 3-16:0, 4-16:1):PC (1-16:1, 2-16:1) acyltransferase, mitochondrial membrane (EC 2.3.1.23), encoded by Dekkera_bruxellensis@Seq_4678.
- cardiolipin (1-16:1, 2-16:1, 3-16:0, 4-16:1) + 1-acylglycerophosphocholine (16:1) → monolysocardiolipin (2-16:1, 3-16:0, 4-16:1) + phosphatidylcholine (1-16:1, 2-16:1) in the mitochondrial membrane. MLCL (2-16:1, 3-16:0, 4-16:1):PC (1-16:1, 2-16:1) acyltransferase, mitochondrial membrane (reversible) (EC 2.3.1.23), encoded by Dekkera_bruxellensis@Seq_4678.
- monolysocardiolipin (2-16:1, 3-16:0, 4-16:1) + phosphatidylcholine (1-18:0, 2-16:1) → cardiolipin (1-16:1, 2-16:1, 3-16:0, 4-16:1) + 1-acylglycerophosphocholine (18:0) in the mitochondrial membrane. MLCL (2-16:1, 3-16:0, 4-16:1):PC (1-18:0, 2-16:1) acyltransferase, mitochondrial membrane (EC 2.3.1.23), encoded by Dekkera_bruxellensis@Seq_4678.
- cardiolipin (1-16:1, 2-16:1, 3-16:0, 4-16:1) + 1-acylglycerophosphocholine (18:0) → monolysocardiolipin (2-16:1, 3-16:0, 4-16:1) + phosphatidylcholine (1-18:0, 2-16:1) in the mitochondrial membrane. MLCL (2-16:1, 3-16:0, 4-16:1):PC (1-18:0, 2-16:1) acyltransferase, mitochondrial membrane (reversible) (EC 2.3.1.23), encoded by Dekkera_bruxellensis@Seq_4678.
- monolysocardiolipin (2-16:1, 3-16:0, 4-16:1) + phosphatidylcholine (1-18:1, 2-16:1) → cardiolipin (1-16:1, 2-16:1, 3-16:0, 4-16:1) + 1-acylglycerophosphocholine (18:1) in the mitochondrial membrane. MLCL (2-16:1, 3-16:0, 4-16:1):PC (1-18:1, 2-16:1) acyltransferase, mitochondrial membrane (EC 2.3.1.23), encoded by Dekkera_bruxellensis@Seq_4678.
- cardiolipin (1-16:1, 2-16:1, 3-16:0, 4-16:1) + 1-acylglycerophosphocholine (18:1) → monolysocardiolipin (2-16:1, 3-16:0, 4-16:1) + phosphatidylcholine (1-18:1, 2-16:1) in the mitochondrial membrane. MLCL (2-16:1, 3-16:0, 4-16:1):PC (1-18:1, 2-16:1) acyltransferase, mitochondrial membrane (reversible) (EC 2.3.1.23), encoded by Dekkera_bruxellensis@Seq_4678.
- monolysocardiolipin (2-16:1, 3-16:0, 4-16:1) + phosphatidylcholine (1-16:0, 2-18:1) → cardiolipin (1-18:1, 2-16:1, 3-16:0, 4-16:1) + 1-acylglycerophosphocholine (16:0) in the mitochondrial membrane. MLCL (2-16:1, 3-16:0, 4-16:1):PC (1-16:0, 2-18:1) acyltransferase, mitochondrial membrane (EC 2.3.1.23), encoded by Dekkera_bruxellensis@Seq_4678.
- cardiolipin (1-18:1, 2-16:1, 3-16:0, 4-16:1) + 1-acylglycerophosphocholine (16:0) → monolysocardiolipin (2-16:1, 3-16:0, 4-16:1) + phosphatidylcholine (1-16:0, 2-18:1) in the mitochondrial membrane. MLCL (2-16:1, 3-16:0, 4-16:1):PC (1-16:0, 2-18:1) acyltransferase, mitochondrial membrane (reversible) (EC 2.3.1.23), encoded by Dekkera_bruxellensis@Seq_4678.
- monolysocardiolipin (2-16:1, 3-16:0, 4-16:1) + phosphatidylcholine (1-16:1, 2-18:1) → cardiolipin (1-18:1, 2-16:1, 3-16:0, 4-16:1) + 1-acylglycerophosphocholine (16:1) in the mitochondrial membrane. MLCL (2-16:1, 3-16:0, 4-16:1):PC (1-16:1, 2-18:1) acyltransferase, mitochondrial membrane (EC 2.3.1.23), encoded by Dekkera_bruxellensis@Seq_4678.
- cardiolipin (1-18:1, 2-16:1, 3-16:0, 4-16:1) + 1-acylglycerophosphocholine (16:1) → monolysocardiolipin (2-16:1, 3-16:0, 4-16:1) + phosphatidylcholine (1-16:1, 2-18:1) in the mitochondrial membrane. MLCL (2-16:1, 3-16:0, 4-16:1):PC (1-16:1, 2-18:1) acyltransferase, mitochondrial membrane (reversible) (EC 2.3.1.23), encoded by Dekkera_bruxellensis@Seq_4678.
- monolysocardiolipin (2-16:1, 3-16:0, 4-16:1) + phosphatidylcholine (1-18:0, 2-18:1) → cardiolipin (1-18:1, 2-16:1, 3-16:0, 4-16:1) + 1-acylglycerophosphocholine (18:0) in the mitochondrial membrane. MLCL (2-16:1, 3-16:0, 4-16:1):PC (1-18:0, 2-18:1) acyltransferase, mitochondrial membrane (EC 2.3.1.23), encoded by Dekkera_bruxellensis@Seq_4678.
- cardiolipin (1-18:1, 2-16:1, 3-16:0, 4-16:1) + 1-acylglycerophosphocholine (18:0) → monolysocardiolipin (2-16:1, 3-16:0, 4-16:1) + phosphatidylcholine (1-18:0, 2-18:1) in the mitochondrial membrane. MLCL (2-16:1, 3-16:0, 4-16:1):PC (1-18:0, 2-18:1) acyltransferase, mitochondrial membrane (reversible) (EC 2.3.1.23), encoded by Dekkera_bruxellensis@Seq_4678.
- monolysocardiolipin (2-16:1, 3-16:0, 4-18:1) + phosphatidylcholine (1-18:0, 2-18:1) → cardiolipin (1-18:1, 2-16:1, 3-16:0, 4-18:1) + 1-acylglycerophosphocholine (18:0) in the mitochondrial membrane. MLCL (2-16:1, 3-16:0, 4-18:1):PC (1-18:0, 2-18:1) acyltransferase, mitochondrial membrane (EC 2.3.1.23), encoded by Dekkera_bruxellensis@Seq_4678.
- cardiolipin (1-18:1, 2-16:1, 3-16:0, 4-18:1) + 1-acylglycerophosphocholine (16:0) → monolysocardiolipin (2-16:1, 3-16:0, 4-18:1) + phosphatidylcholine (1-16:0, 2-18:1) in the mitochondrial membrane. MLCL (2-16:1, 3-16:0, 4-18:1):PC (1-16:0, 2-18:1) acyltransferase, mitochondrial membrane (reversible) (EC 2.3.1.23), encoded by Dekkera_bruxellensis@Seq_4678.
- monolysocardiolipin (2-16:1, 3-16:0, 4-18:1) + phosphatidylcholine (1-16:0, 2-16:1) → cardiolipin (1-16:1, 2-16:1, 3-16:0, 4-18:1) + 1-acylglycerophosphocholine (16:0) in the mitochondrial membrane. MLCL (2-16:1, 3-16:0, 4-18:1):PC (1-16:0, 2-16:1) acyltransferase, mitochondrial membrane (EC 2.3.1.23), encoded by Dekkera_bruxellensis@Seq_4678.
- H2O + cardiolipin (1-16:1, 2-16:1, 3-16:0, 4-18:1) → H+ + palmitate + monolysocardiolipin (1-16:1, 2-16:1, 4-18:1) in the mitochondrial membrane. CL (1-16:1, 2-16:1, 3-16:0, 4-18:1) phospholipase (3-position), mitochondrial membrane (EC 3.5.1.-), encoded by A0A3F2Y3L7_DEKBR.
- monolysocardiolipin (1-16:1, 2-16:1, 4-18:1) + phosphatidylcholine (1-16:0, 2-16:1) → cardiolipin (1-16:1, 2-16:1, 3-16:1, 4-18:1) + 1-acylglycerophosphocholine (16:0) in the mitochondrial membrane. MLCL (1-16:1, 2-16:1, 4-18:1):PC (1-16:0, 2-16:1) acyltransferase, mitochondrial membrane (EC 2.3.1.23), encoded by Dekkera_bruxellensis@Seq_4678.
- cardiolipin (1-16:1, 2-16:1, 3-16:1, 4-18:1) + 1-acylglycerophosphocholine (16:0) → monolysocardiolipin (1-16:1, 2-16:1, 4-18:1) + phosphatidylcholine (1-16:0, 2-16:1) in the mitochondrial membrane. MLCL (1-16:1, 2-16:1, 4-18:1):PC (1-16:0, 2-16:1) acyltransferase, mitochondrial membrane (reversible) (EC 2.3.1.23), encoded by Dekkera_bruxellensis@Seq_4678.
- monolysocardiolipin (1-16:1, 2-16:1, 4-18:1) + phosphatidylcholine (1-16:1, 2-16:1) → cardiolipin (1-16:1, 2-16:1, 3-16:1, 4-18:1) + 1-acylglycerophosphocholine (16:1) in the mitochondrial membrane. MLCL (1-16:1, 2-16:1, 4-18:1):PC (1-16:1, 2-16:1) acyltransferase, mitochondrial membrane (EC 2.3.1.23), encoded by Dekkera_bruxellensis@Seq_4678.
- cardiolipin (1-16:1, 2-16:1, 3-16:1, 4-18:1) + 1-acylglycerophosphocholine (16:1) → monolysocardiolipin (1-16:1, 2-16:1, 4-18:1) + phosphatidylcholine (1-16:1, 2-16:1) in the mitochondrial membrane. MLCL (1-16:1, 2-16:1, 4-18:1):PC (1-16:1, 2-16:1) acyltransferase, mitochondrial membrane (reversible) (EC 2.3.1.23), encoded by Dekkera_bruxellensis@Seq_4678.
- monolysocardiolipin (1-16:1, 2-16:1, 4-18:1) + phosphatidylcholine (1-18:0, 2-16:1) → cardiolipin (1-16:1, 2-16:1, 3-16:1, 4-18:1) + 1-acylglycerophosphocholine (18:0) in the mitochondrial membrane. MLCL (1-16:1, 2-16:1, 4-18:1):PC (1-18:0, 2-16:1) acyltransferase, mitochondrial membrane (EC 2.3.1.23), encoded by Dekkera_bruxellensis@Seq_4678.
- cardiolipin (1-16:1, 2-16:1, 3-16:1, 4-18:1) + 1-acylglycerophosphocholine (18:0) → monolysocardiolipin (1-16:1, 2-16:1, 4-18:1) + phosphatidylcholine (1-18:0, 2-16:1) in the mitochondrial membrane. MLCL (1-16:1, 2-16:1, 4-18:1):PC (1-18:0, 2-16:1) acyltransferase, mitochondrial membrane (reversible) (EC 2.3.1.23), encoded by Dekkera_bruxellensis@Seq_4678.
- monolysocardiolipin (1-16:1, 2-16:1, 4-18:1) + phosphatidylcholine (1-18:1, 2-16:1) → cardiolipin (1-16:1, 2-16:1, 3-16:1, 4-18:1) + 1-acylglycerophosphocholine (18:1) in the mitochondrial membrane. MLCL (1-16:1, 2-16:1, 4-18:1):PC (1-18:1, 2-16:1) acyltransferase, mitochondrial membrane (EC 2.3.1.23), encoded by Dekkera_bruxellensis@Seq_4678.
- cardiolipin (1-16:1, 2-16:1, 3-16:1, 4-18:1) + 1-acylglycerophosphocholine (18:1) → monolysocardiolipin (1-16:1, 2-16:1, 4-18:1) + phosphatidylcholine (1-18:1, 2-16:1) in the mitochondrial membrane. MLCL (1-16:1, 2-16:1, 4-18:1):PC (1-18:1, 2-16:1) acyltransferase, mitochondrial membrane (reversible) (EC 2.3.1.23), encoded by Dekkera_bruxellensis@Seq_4678.
- monolysocardiolipin (1-16:1, 2-16:1, 4-18:1) + phosphatidylcholine (1-16:0, 2-18:1) → 1-acylglycerophosphocholine (16:0) + cardiolipin (1-16:1, 2-16:1, 3-18:1, 4-18:1) in the mitochondrial membrane. MLCL (1-16:1, 2-16:1, 4-18:1):PC (1-16:0, 2-18:1) acyltransferase, mitochondrial membrane (EC 2.3.1.23), encoded by Dekkera_bruxellensis@Seq_4678.
- cardiolipin (1-16:1, 2-16:1, 3-16:0, 4-18:1) + 1-acylglycerophosphocholine (16:0) → monolysocardiolipin (2-16:1, 3-16:0, 4-18:1) + phosphatidylcholine (1-16:0, 2-16:1) in the mitochondrial membrane. MLCL (2-16:1, 3-16:0, 4-18:1):PC (1-16:0, 2-16:1) acyltransferase, mitochondrial membrane (reversible) (EC 2.3.1.23), encoded by Dekkera_bruxellensis@Seq_4678.
- monolysocardiolipin (2-16:1, 3-16:0, 4-18:1) + phosphatidylcholine (1-16:1, 2-16:1) → cardiolipin (1-16:1, 2-16:1, 3-16:0, 4-18:1) + 1-acylglycerophosphocholine (16:1) in the mitochondrial membrane. MLCL (2-16:1, 3-16:0, 4-18:1):PC (1-16:1, 2-16:1) acyltransferase, mitochondrial membrane (EC 2.3.1.23), encoded by Dekkera_bruxellensis@Seq_4678.
- cardiolipin (1-16:1, 2-16:1, 3-16:0, 4-18:1) + 1-acylglycerophosphocholine (16:1) → monolysocardiolipin (2-16:1, 3-16:0, 4-18:1) + phosphatidylcholine (1-16:1, 2-16:1) in the mitochondrial membrane. MLCL (2-16:1, 3-16:0, 4-18:1):PC (1-16:1, 2-16:1) acyltransferase, mitochondrial membrane (reversible) (EC 2.3.1.23), encoded by Dekkera_bruxellensis@Seq_4678.
- monolysocardiolipin (2-16:1, 3-16:0, 4-18:1) + phosphatidylcholine (1-18:0, 2-16:1) → cardiolipin (1-16:1, 2-16:1, 3-16:0, 4-18:1) + 1-acylglycerophosphocholine (18:0) in the mitochondrial membrane. MLCL (2-16:1, 3-16:0, 4-18:1):PC (1-18:0, 2-16:1) acyltransferase, mitochondrial membrane (EC 2.3.1.23), encoded by Dekkera_bruxellensis@Seq_4678.
- cardiolipin (1-16:1, 2-16:1, 3-16:0, 4-18:1) + 1-acylglycerophosphocholine (18:0) → monolysocardiolipin (2-16:1, 3-16:0, 4-18:1) + phosphatidylcholine (1-18:0, 2-16:1) in the mitochondrial membrane. MLCL (2-16:1, 3-16:0, 4-18:1):PC (1-18:0, 2-16:1) acyltransferase, mitochondrial membrane (reversible) (EC 2.3.1.23), encoded by Dekkera_bruxellensis@Seq_4678.
- monolysocardiolipin (2-16:1, 3-16:0, 4-18:1) + phosphatidylcholine (1-18:1, 2-16:1) → cardiolipin (1-16:1, 2-16:1, 3-16:0, 4-18:1) + 1-acylglycerophosphocholine (18:1) in the mitochondrial membrane. MLCL (2-16:1, 3-16:0, 4-18:1):PC (1-18:1, 2-16:1) acyltransferase, mitochondrial membrane (EC 2.3.1.23), encoded by Dekkera_bruxellensis@Seq_4678.
- cardiolipin (1-16:1, 2-16:1, 3-16:0, 4-18:1) + 1-acylglycerophosphocholine (18:1) → monolysocardiolipin (2-16:1, 3-16:0, 4-18:1) + phosphatidylcholine (1-18:1, 2-16:1) in the mitochondrial membrane. MLCL (2-16:1, 3-16:0, 4-18:1):PC (1-18:1, 2-16:1) acyltransferase, mitochondrial membrane (reversible) (EC 2.3.1.23), encoded by Dekkera_bruxellensis@Seq_4678.
- monolysocardiolipin (2-16:1, 3-16:0, 4-18:1) + phosphatidylcholine (1-16:0, 2-18:1) → cardiolipin (1-18:1, 2-16:1, 3-16:0, 4-18:1) + 1-acylglycerophosphocholine (16:0) in the mitochondrial membrane. MLCL (2-16:1, 3-16:0, 4-18:1):PC (1-16:0, 2-18:1) acyltransferase, mitochondrial membrane (EC 2.3.1.23), encoded by Dekkera_bruxellensis@Seq_4678.
- cardiolipin (1-18:1, 2-16:1, 3-16:0, 4-18:1) + 1-acylglycerophosphocholine (16:1) → monolysocardiolipin (2-16:1, 3-16:0, 4-18:1) + phosphatidylcholine (1-16:1, 2-18:1) in the mitochondrial membrane. MLCL (2-16:1, 3-16:0, 4-18:1):PC (1-16:1, 2-18:1) acyltransferase, mitochondrial membrane (reversible) (EC 2.3.1.23), encoded by Dekkera_bruxellensis@Seq_4678.
- monolysocardiolipin (2-16:1, 3-16:0, 4-18:1) + phosphatidylcholine (1-16:1, 2-18:1) → cardiolipin (1-18:1, 2-16:1, 3-16:0, 4-18:1) + 1-acylglycerophosphocholine (16:1) in the mitochondrial membrane. MLCL (2-16:1, 3-16:0, 4-18:1):PC (1-16:1, 2-18:1) acyltransferase, mitochondrial membrane (EC 2.3.1.23), encoded by Dekkera_bruxellensis@Seq_4678.
- cardiolipin (1-18:1, 2-16:1, 3-16:0, 4-18:1) + 1-acylglycerophosphocholine (18:0) → monolysocardiolipin (2-16:1, 3-16:0, 4-18:1) + phosphatidylcholine (1-18:0, 2-18:1) in the mitochondrial membrane. MLCL (2-16:1, 3-16:0, 4-18:1):PC (1-18:0, 2-18:1) acyltransferase, mitochondrial membrane (reversible) (EC 2.3.1.23), encoded by Dekkera_bruxellensis@Seq_4678.
- monolysocardiolipin (2-18:1, 3-16:0, 4-16:1) + phosphatidylcholine (1-18:0, 2-18:1) → 1-acylglycerophosphocholine (18:0) + cardiolipin (1-18:1, 2-18:1, 3-16:0, 4-16:1) in the mitochondrial membrane. MLCL (2-18:1, 3-16:0, 4-16:1):PC (1-18:0, 2-18:1) acyltransferase, mitochondrial membrane (EC 2.3.1.23), encoded by Dekkera_bruxellensis@Seq_4678.
- cardiolipin (1-16:1, 2-18:1, 3-16:0, 4-16:1) + 1-acylglycerophosphocholine (18:0) → monolysocardiolipin (2-18:1, 3-16:0, 4-16:1) + phosphatidylcholine (1-18:0, 2-16:1) in the mitochondrial membrane. MLCL (2-18:1, 3-16:0, 4-16:1):PC (1-18:0, 2-16:1) acyltransferase, mitochondrial membrane (reversible) (EC 2.3.1.23), encoded by Dekkera_bruxellensis@Seq_4678.
- monolysocardiolipin (2-18:1, 3-16:0, 4-16:1) + phosphatidylcholine (1-16:0, 2-16:1) → cardiolipin (1-16:1, 2-18:1, 3-16:0, 4-16:1) + 1-acylglycerophosphocholine (16:0) in the mitochondrial membrane. MLCL (2-18:1, 3-16:0, 4-16:1):PC (1-16:0, 2-16:1) acyltransferase, mitochondrial membrane (EC 2.3.1.23), encoded by Dekkera_bruxellensis@Seq_4678.
- H2O + cardiolipin (1-16:1, 2-18:1, 3-16:0, 4-16:1) → H+ + palmitate + monolysocardiolipin (1-16:1, 2-18:1, 4-16:1) in the mitochondrial membrane. CL (1-16:1, 2-18:1, 3-16:0, 4-16:1) phospholipase (3-position), mitochondrial membrane (EC 3.5.1.-), encoded by A0A3F2Y3L7_DEKBR.
- monolysocardiolipin (1-16:1, 2-18:1, 4-16:1) + phosphatidylcholine (1-16:0, 2-16:1) → cardiolipin (1-16:1, 2-18:1, 3-16:1, 4-16:1) + 1-acylglycerophosphocholine (16:0) in the mitochondrial membrane. MLCL (1-16:1, 2-18:1, 4-16:1):PC (1-16:0, 2-16:1) acyltransferase, mitochondrial membrane (EC 2.3.1.23), encoded by Dekkera_bruxellensis@Seq_4678.
- cardiolipin (1-16:1, 2-18:1, 3-16:1, 4-16:1) + 1-acylglycerophosphocholine (16:0) → monolysocardiolipin (2-18:1, 3-16:1, 4-16:1) + phosphatidylcholine (1-16:0, 2-16:1) in the mitochondrial membrane. MLCL (2-18:1, 3-16:1, 4-16:1):PC (1-16:0, 2-16:1) acyltransferase, mitochondrial membrane (reversible) (EC 2.3.1.23), encoded by Dekkera_bruxellensis@Seq_4678.
- monolysocardiolipin (2-18:1, 3-16:1, 4-16:1) + phosphatidylcholine (1-16:0, 2-16:1) → cardiolipin (1-16:1, 2-18:1, 3-16:1, 4-16:1) + 1-acylglycerophosphocholine (16:0) in the mitochondrial membrane. MLCL (2-18:1, 3-16:1, 4-16:1):PC (1-16:0, 2-16:1) acyltransferase, mitochondrial membrane (EC 2.3.1.23), encoded by Dekkera_bruxellensis@Seq_4678.
- cardiolipin (1-16:1, 2-18:1, 3-16:1, 4-16:1) + 1-acylglycerophosphocholine (16:1) → monolysocardiolipin (2-18:1, 3-16:1, 4-16:1) + phosphatidylcholine (1-16:1, 2-16:1) in the mitochondrial membrane. MLCL (2-18:1, 3-16:1, 4-16:1):PC (1-16:1, 2-16:1) acyltransferase, mitochondrial membrane (reversible) (EC 2.3.1.23), encoded by Dekkera_bruxellensis@Seq_4678.
- monolysocardiolipin (2-18:1, 3-16:1, 4-16:1) + phosphatidylcholine (1-16:1, 2-16:1) → cardiolipin (1-16:1, 2-18:1, 3-16:1, 4-16:1) + 1-acylglycerophosphocholine (16:1) in the mitochondrial membrane. MLCL (2-18:1, 3-16:1, 4-16:1):PC (1-16:1, 2-16:1) acyltransferase, mitochondrial membrane (EC 2.3.1.23), encoded by Dekkera_bruxellensis@Seq_4678.
- cardiolipin (1-16:1, 2-18:1, 3-16:1, 4-16:1) + 1-acylglycerophosphocholine (18:0) → monolysocardiolipin (2-18:1, 3-16:1, 4-16:1) + phosphatidylcholine (1-18:0, 2-16:1) in the mitochondrial membrane. MLCL (2-18:1, 3-16:1, 4-16:1):PC (1-18:0, 2-16:1) acyltransferase, mitochondrial membrane (reversible) (EC 2.3.1.23), encoded by Dekkera_bruxellensis@Seq_4678.
- monolysocardiolipin (2-18:1, 3-16:1, 4-16:1) + phosphatidylcholine (1-18:0, 2-16:1) → cardiolipin (1-16:1, 2-18:1, 3-16:1, 4-16:1) + 1-acylglycerophosphocholine (18:0) in the mitochondrial membrane. MLCL (2-18:1, 3-16:1, 4-16:1):PC (1-18:0, 2-16:1) acyltransferase, mitochondrial membrane (EC 2.3.1.23), encoded by Dekkera_bruxellensis@Seq_4678.
- cardiolipin (1-16:1, 2-18:1, 3-16:1, 4-16:1) + 1-acylglycerophosphocholine (18:1) → monolysocardiolipin (2-18:1, 3-16:1, 4-16:1) + phosphatidylcholine (1-18:1, 2-16:1) in the mitochondrial membrane. MLCL (2-18:1, 3-16:1, 4-16:1):PC (1-18:1, 2-16:1) acyltransferase, mitochondrial membrane (reversible) (EC 2.3.1.23), encoded by Dekkera_bruxellensis@Seq_4678.
- monolysocardiolipin (2-18:1, 3-16:1, 4-16:1) + phosphatidylcholine (1-18:1, 2-16:1) → cardiolipin (1-16:1, 2-18:1, 3-16:1, 4-16:1) + 1-acylglycerophosphocholine (18:1) in the mitochondrial membrane. MLCL (2-18:1, 3-16:1, 4-16:1):PC (1-18:1, 2-16:1) acyltransferase, mitochondrial membrane (EC 2.3.1.23), encoded by Dekkera_bruxellensis@Seq_4678.
- cardiolipin (1-16:1, 2-18:1, 3-16:1, 4-16:1) + 1-acylglycerophosphocholine (16:0) → monolysocardiolipin (1-16:1, 2-18:1, 4-16:1) + phosphatidylcholine (1-16:0, 2-16:1) in the mitochondrial membrane. MLCL (1-16:1, 2-18:1, 4-16:1):PC (1-16:0, 2-16:1) acyltransferase, mitochondrial membrane (reversible) (EC 2.3.1.23), encoded by Dekkera_bruxellensis@Seq_4678.
- monolysocardiolipin (1-16:1, 2-18:1, 4-16:1) + phosphatidylcholine (1-16:1, 2-16:1) → cardiolipin (1-16:1, 2-18:1, 3-16:1, 4-16:1) + 1-acylglycerophosphocholine (16:1) in the mitochondrial membrane. MLCL (1-16:1, 2-18:1, 4-16:1):PC (1-16:1, 2-16:1) acyltransferase, mitochondrial membrane (EC 2.3.1.23), encoded by Dekkera_bruxellensis@Seq_4678.
- cardiolipin (1-16:1, 2-18:1, 3-16:1, 4-16:1) + 1-acylglycerophosphocholine (16:1) → monolysocardiolipin (1-16:1, 2-18:1, 4-16:1) + phosphatidylcholine (1-16:1, 2-16:1) in the mitochondrial membrane. MLCL (1-16:1, 2-18:1, 4-16:1):PC (1-16:1, 2-16:1) acyltransferase, mitochondrial membrane (reversible) (EC 2.3.1.23), encoded by Dekkera_bruxellensis@Seq_4678.
- monolysocardiolipin (1-16:1, 2-18:1, 4-16:1) + phosphatidylcholine (1-18:0, 2-16:1) → cardiolipin (1-16:1, 2-18:1, 3-16:1, 4-16:1) + 1-acylglycerophosphocholine (18:0) in the mitochondrial membrane. MLCL (1-16:1, 2-18:1, 4-16:1):PC (1-18:0, 2-16:1) acyltransferase, mitochondrial membrane (EC 2.3.1.23), encoded by Dekkera_bruxellensis@Seq_4678.
- cardiolipin (1-16:1, 2-18:1, 3-16:1, 4-16:1) + 1-acylglycerophosphocholine (18:0) → monolysocardiolipin (1-16:1, 2-18:1, 4-16:1) + phosphatidylcholine (1-18:0, 2-16:1) in the mitochondrial membrane. MLCL (1-16:1, 2-18:1, 4-16:1):PC (1-18:0, 2-16:1) acyltransferase, mitochondrial membrane (reversible) (EC 2.3.1.23), encoded by Dekkera_bruxellensis@Seq_4678.
- monolysocardiolipin (1-16:1, 2-18:1, 4-16:1) + phosphatidylcholine (1-18:1, 2-16:1) → cardiolipin (1-16:1, 2-18:1, 3-16:1, 4-16:1) + 1-acylglycerophosphocholine (18:1) in the mitochondrial membrane. MLCL (1-16:1, 2-18:1, 4-16:1):PC (1-18:1, 2-16:1) acyltransferase, mitochondrial membrane (EC 2.3.1.23), encoded by Dekkera_bruxellensis@Seq_4678.
- cardiolipin (1-16:1, 2-18:1, 3-16:1, 4-16:1) + 1-acylglycerophosphocholine (18:1) → monolysocardiolipin (1-16:1, 2-18:1, 4-16:1) + phosphatidylcholine (1-18:1, 2-16:1) in the mitochondrial membrane. MLCL (1-16:1, 2-18:1, 4-16:1):PC (1-18:1, 2-16:1) acyltransferase, mitochondrial membrane (reversible) (EC 2.3.1.23), encoded by Dekkera_bruxellensis@Seq_4678.
- monolysocardiolipin (1-16:1, 2-18:1, 4-16:1) + phosphatidylcholine (1-16:0, 2-18:1) → cardiolipin (1-16:1, 2-18:1, 3-18:1, 4-16:1) + 1-acylglycerophosphocholine (16:0) in the mitochondrial membrane. MLCL (1-16:1, 2-18:1, 4-16:1):PC (1-16:0, 2-18:1) acyltransferase, mitochondrial membrane (EC 2.3.1.23), encoded by Dekkera_bruxellensis@Seq_4678.
- cardiolipin (1-16:1, 2-18:1, 3-18:1, 4-16:1) + 1-acylglycerophosphocholine (16:0) → monolysocardiolipin (2-18:1, 3-18:1, 4-16:1) + phosphatidylcholine (1-16:0, 2-16:1) in the mitochondrial membrane. MLCL (2-18:1, 3-18:1, 4-16:1):PC (1-16:0, 2-16:1) acyltransferase, mitochondrial membrane (reversible) (EC 2.3.1.23), encoded by Dekkera_bruxellensis@Seq_4678.

Subsystem: Glycerophospholipid metabolism